Organism: Saccharomyces cerevisiae

Inferred computationally, by protein orthology, from the curated human pathway; names of forms and residue numbers follow that pathway's proteins.

Steps (the source gives no order):

Step 1: ERKs are inactivated by protein phosphatase 2A
Equation: H2O + p-T1218, Y220 MAPK7 dimer => MAPK7 dimer + Pi
Compartment: nucleoplasm
Catalysed by: PP2A-ABdeltaC complex, protein serine/threonine phosphatase activity (EC 3.1.3.16)
Where:
  p-T1218, Y220 MAPK7 dimer = complex of 2 p-T218,Y221-MAPK7 (SLT2)
  p-T218,Y221-MAPK7 (SLT2): with O-phospho-L-threonine at 219, O4'-phospho-L-tyrosine at 221
  MAPK7 dimer = complex of 2 MAPK7 (SLT2)
  PP2A-ABdeltaC complex = complex of RTS1(1-602), PP2A-catalytic subunit C, PP2A-subunit A
  PP2A-catalytic subunit C = any of PPP2CA (PPH21), Homologues of PPP2CB
  Homologues of PPP2CB = any of PPP2CA (PPH21), PPP2CB (PPH22)
  PP2A-subunit A = any of TPD3
Evidence (PubMed): 16456541

Step 2: ERK1/2/5 activate RSK1/2/3
Equation: Ribosomal protein S6 kinase + 6 ATP => 6 ADP + Phospho-Ribosomal protein S6 kinase
Compartment: nucleoplasm
Catalysed by: p-T1218, Y220 MAPK7 dimer, protein serine/threonine kinase activity (EC 2.7.11.-)
Where:
  Ribosomal protein S6 kinase = any of RPS6KA1 (YPK3), RPS6KA2 (YPK3), RPS6KA3 (YPK3)
  Phospho-Ribosomal protein S6 kinase = any of p-4S,T359,T573-RPS6KA1 (YPK3), p-4S,T356,T570-RPS6KA2 (YPK3), p-4S,T231,T365-RPS6KA3 (YPK3)
  p-4S,T359,T573-RPS6KA1 (YPK3): with O-phospho-L-serine at 221, O-phospho-L-serine at 363, O-phospho-L-serine at 380, O-phospho-L-serine at 732, O-phospho-L-threonine at 359, O-phospho-L-threonine at 573
  p-4S,T356,T570-RPS6KA2 (YPK3): with O-phospho-L-serine at 218, O-phospho-L-serine at 360, O-phospho-L-serine at 377, O-phospho-L-serine at 730, O-phospho-L-threonine at 356, O-phospho-L-threonine at 570
  p-4S,T231,T365-RPS6KA3 (YPK3): with O-phospho-L-serine at 227, O-phospho-L-serine at 369, O-phospho-L-serine at 386, O-phospho-L-serine at 715, O-phospho-L-threonine at 231, O-phospho-L-threonine at 365
Evidence (PubMed): 12832467, 16626623
Follows, from another pathway: ERK5 translocates to the nucleus

Step 3: p38MAPK phosphorylates MSK1
Equation: RPS6KA5 (YPK3) + 4 ATP => 4 ADP + p-S212,S360,S376,T581-RPS6KA5 (YPK3)
Compartment: nucleoplasm
Catalysed by: p-MAPK11/p-MAPK14, protein serine/threonine kinase activity (EC 2.7.11.-)
Where:
  p-S212,S360,S376,T581-RPS6KA5 (YPK3): with O-phospho-L-serine at 376, O-phospho-L-threonine at 581, O-phospho-L-serine at 360, O-phospho-L-serine at 212
  p-MAPK11/p-MAPK14 = any of p-T180,Y182-MAPK11 (HOG1), p-T180,Y182-MAPK14 (HOG1)
  p-T180,Y182-MAPK11 (HOG1): with O-phospho-L-threonine at 180, O4'-phospho-L-tyrosine at 182
  p-T180,Y182-MAPK14 (HOG1): with O-phospho-L-threonine at 180, O4'-phospho-L-tyrosine at 182
Evidence (PubMed): 9687510

Genes (sub-pathways included) (9): HOG1, MSG5, PPH21, PPH22, RTS1, SDP1, SLT2, TPD3, YPK3

These steps make up the pathway: ERK/MAPK targets
Reactome R-SCE-198753

Parent pathway: MAPK targets/ Nuclear events mediated by MAP kinases; Nuclear Events (kinase and transcription factor activation)
Child pathways:
- ERKs are inactivated